One subsystem of ecModel_batch (Yeast-Species-GEMs, ec_Dekkera_bruxellensis_GEM), a genome-scale metabolic model of Brettanomyces bruxellensis: 742 reactions and 35 genes (part 3 of 6).

reaction | equation | compartment | EC | gene rule | PMID
MLCL (2-16:1, 3-16:1, 4-16:1):PC (1-16:0, 2-16:1) acyltransferase, mitochondrial membrane (reversible) | cardiolipin (1-16:1, 2-16:1, 3-16:1, 4-16:1) + 1-acylglycerophosphocholine (16:0) => monolysocardiolipin (2-16:1, 3-16:1, 4-16:1) + phosphatidylcholine (1-16:0, 2-16:1) | mitochondrial membrane | 2.3.1.23 | TAZ1 | -
MLCL (2-16:1, 3-16:1, 4-16:1):PC (1-16:0, 2-16:1) acyltransferase, mitochondrial membrane | monolysocardiolipin (2-16:1, 3-16:1, 4-16:1) + phosphatidylcholine (1-16:0, 2-16:1) => cardiolipin (1-16:1, 2-16:1, 3-16:1, 4-16:1) + 1-acylglycerophosphocholine (16:0) | mitochondrial membrane | 2.3.1.23 | TAZ1 | -
MLCL (2-16:1, 3-16:1, 4-16:1):PC (1-16:1, 2-16:1) acyltransferase, mitochondrial membrane (reversible) | cardiolipin (1-16:1, 2-16:1, 3-16:1, 4-16:1) + 1-acylglycerophosphocholine (16:1) => monolysocardiolipin (2-16:1, 3-16:1, 4-16:1) + phosphatidylcholine (1-16:1, 2-16:1) | mitochondrial membrane | 2.3.1.23 | TAZ1 | -
MLCL (2-16:1, 3-16:1, 4-16:1):PC (1-16:1, 2-16:1) acyltransferase, mitochondrial membrane | monolysocardiolipin (2-16:1, 3-16:1, 4-16:1) + phosphatidylcholine (1-16:1, 2-16:1) => cardiolipin (1-16:1, 2-16:1, 3-16:1, 4-16:1) + 1-acylglycerophosphocholine (16:1) | mitochondrial membrane | 2.3.1.23 | TAZ1 | -
MLCL (2-16:1, 3-16:1, 4-16:1):PC (1-18:0, 2-16:1) acyltransferase, mitochondrial membrane (reversible) | cardiolipin (1-16:1, 2-16:1, 3-16:1, 4-16:1) + 1-acylglycerophosphocholine (18:0) => monolysocardiolipin (2-16:1, 3-16:1, 4-16:1) + phosphatidylcholine (1-18:0, 2-16:1) | mitochondrial membrane | 2.3.1.23 | TAZ1 | -
MLCL (2-16:1, 3-16:1, 4-16:1):PC (1-18:0, 2-16:1) acyltransferase, mitochondrial membrane | monolysocardiolipin (2-16:1, 3-16:1, 4-16:1) + phosphatidylcholine (1-18:0, 2-16:1) => cardiolipin (1-16:1, 2-16:1, 3-16:1, 4-16:1) + 1-acylglycerophosphocholine (18:0) | mitochondrial membrane | 2.3.1.23 | TAZ1 | -
MLCL (2-16:1, 3-16:1, 4-16:1):PC (1-18:1, 2-16:1) acyltransferase, mitochondrial membrane (reversible) | cardiolipin (1-16:1, 2-16:1, 3-16:1, 4-16:1) + 1-acylglycerophosphocholine (18:1) => monolysocardiolipin (2-16:1, 3-16:1, 4-16:1) + phosphatidylcholine (1-18:1, 2-16:1) | mitochondrial membrane | 2.3.1.23 | TAZ1 | -
MLCL (2-16:1, 3-16:1, 4-16:1):PC (1-18:1, 2-16:1) acyltransferase, mitochondrial membrane | monolysocardiolipin (2-16:1, 3-16:1, 4-16:1) + phosphatidylcholine (1-18:1, 2-16:1) => cardiolipin (1-16:1, 2-16:1, 3-16:1, 4-16:1) + 1-acylglycerophosphocholine (18:1) | mitochondrial membrane | 2.3.1.23 | TAZ1 | -
MLCL (1-16:1, 2-16:1, 4-16:1):PC (1-16:0, 2-16:1) acyltransferase, mitochondrial membrane (reversible) | cardiolipin (1-16:1, 2-16:1, 3-16:1, 4-16:1) + 1-acylglycerophosphocholine (16:0) => monolysocardiolipin (1-16:1, 2-16:1, 4-16:1) + phosphatidylcholine (1-16:0, 2-16:1) | mitochondrial membrane | 2.3.1.23 | TAZ1 | -
MLCL (1-16:1, 2-16:1, 4-16:1):PC (1-16:1, 2-16:1) acyltransferase, mitochondrial membrane | monolysocardiolipin (1-16:1, 2-16:1, 4-16:1) + phosphatidylcholine (1-16:1, 2-16:1) => cardiolipin (1-16:1, 2-16:1, 3-16:1, 4-16:1) + 1-acylglycerophosphocholine (16:1) | mitochondrial membrane | 2.3.1.23 | TAZ1 | -
MLCL (1-16:1, 2-16:1, 4-16:1):PC (1-16:1, 2-16:1) acyltransferase, mitochondrial membrane (reversible) | cardiolipin (1-16:1, 2-16:1, 3-16:1, 4-16:1) + 1-acylglycerophosphocholine (16:1) => monolysocardiolipin (1-16:1, 2-16:1, 4-16:1) + phosphatidylcholine (1-16:1, 2-16:1) | mitochondrial membrane | 2.3.1.23 | TAZ1 | -
MLCL (1-16:1, 2-16:1, 4-16:1):PC (1-18:0, 2-16:1) acyltransferase, mitochondrial membrane | monolysocardiolipin (1-16:1, 2-16:1, 4-16:1) + phosphatidylcholine (1-18:0, 2-16:1) => cardiolipin (1-16:1, 2-16:1, 3-16:1, 4-16:1) + 1-acylglycerophosphocholine (18:0) | mitochondrial membrane | 2.3.1.23 | TAZ1 | -
MLCL (1-16:1, 2-16:1, 4-16:1):PC (1-18:0, 2-16:1) acyltransferase, mitochondrial membrane (reversible) | cardiolipin (1-16:1, 2-16:1, 3-16:1, 4-16:1) + 1-acylglycerophosphocholine (18:0) => monolysocardiolipin (1-16:1, 2-16:1, 4-16:1) + phosphatidylcholine (1-18:0, 2-16:1) | mitochondrial membrane | 2.3.1.23 | TAZ1 | -
MLCL (1-16:1, 2-16:1, 4-16:1):PC (1-18:1, 2-16:1) acyltransferase, mitochondrial membrane | monolysocardiolipin (1-16:1, 2-16:1, 4-16:1) + phosphatidylcholine (1-18:1, 2-16:1) => cardiolipin (1-16:1, 2-16:1, 3-16:1, 4-16:1) + 1-acylglycerophosphocholine (18:1) | mitochondrial membrane | 2.3.1.23 | TAZ1 | -
MLCL (1-16:1, 2-16:1, 4-16:1):PC (1-18:1, 2-16:1) acyltransferase, mitochondrial membrane (reversible) | cardiolipin (1-16:1, 2-16:1, 3-16:1, 4-16:1) + 1-acylglycerophosphocholine (18:1) => monolysocardiolipin (1-16:1, 2-16:1, 4-16:1) + phosphatidylcholine (1-18:1, 2-16:1) | mitochondrial membrane | 2.3.1.23 | TAZ1 | -
MLCL (1-16:1, 2-16:1, 4-16:1):PC (1-16:0, 2-18:1) acyltransferase, mitochondrial membrane | monolysocardiolipin (1-16:1, 2-16:1, 4-16:1) + phosphatidylcholine (1-16:0, 2-18:1) => cardiolipin (1-16:1, 2-16:1, 3-18:1, 4-16:1) + 1-acylglycerophosphocholine (16:0) | mitochondrial membrane | 2.3.1.23 | TAZ1 | -
MLCL (2-16:1, 3-18:1, 4-16:1):PC (1-16:0, 2-16:1) acyltransferase, mitochondrial membrane (reversible) | cardiolipin (1-16:1, 2-16:1, 3-18:1, 4-16:1) + 1-acylglycerophosphocholine (16:0) => monolysocardiolipin (2-16:1, 3-18:1, 4-16:1) + phosphatidylcholine (1-16:0, 2-16:1) | mitochondrial membrane | 2.3.1.23 | TAZ1 | -
MLCL (2-16:1, 3-18:1, 4-16:1):PC (1-16:0, 2-16:1) acyltransferase, mitochondrial membrane | monolysocardiolipin (2-16:1, 3-18:1, 4-16:1) + phosphatidylcholine (1-16:0, 2-16:1) => cardiolipin (1-16:1, 2-16:1, 3-18:1, 4-16:1) + 1-acylglycerophosphocholine (16:0) | mitochondrial membrane | 2.3.1.23 | TAZ1 | -
MLCL (2-16:1, 3-18:1, 4-16:1):PC (1-16:1, 2-16:1) acyltransferase, mitochondrial membrane (reversible) | cardiolipin (1-16:1, 2-16:1, 3-18:1, 4-16:1) + 1-acylglycerophosphocholine (16:1) => monolysocardiolipin (2-16:1, 3-18:1, 4-16:1) + phosphatidylcholine (1-16:1, 2-16:1) | mitochondrial membrane | 2.3.1.23 | TAZ1 | -
MLCL (2-16:1, 3-18:1, 4-16:1):PC (1-16:1, 2-16:1) acyltransferase, mitochondrial membrane | monolysocardiolipin (2-16:1, 3-18:1, 4-16:1) + phosphatidylcholine (1-16:1, 2-16:1) => cardiolipin (1-16:1, 2-16:1, 3-18:1, 4-16:1) + 1-acylglycerophosphocholine (16:1) | mitochondrial membrane | 2.3.1.23 | TAZ1 | -
MLCL (2-16:1, 3-18:1, 4-16:1):PC (1-18:0, 2-16:1) acyltransferase, mitochondrial membrane (reversible) | cardiolipin (1-16:1, 2-16:1, 3-18:1, 4-16:1) + 1-acylglycerophosphocholine (18:0) => monolysocardiolipin (2-16:1, 3-18:1, 4-16:1) + phosphatidylcholine (1-18:0, 2-16:1) | mitochondrial membrane | 2.3.1.23 | TAZ1 | -
MLCL (2-16:1, 3-18:1, 4-16:1):PC (1-18:0, 2-16:1) acyltransferase, mitochondrial membrane | monolysocardiolipin (2-16:1, 3-18:1, 4-16:1) + phosphatidylcholine (1-18:0, 2-16:1) => cardiolipin (1-16:1, 2-16:1, 3-18:1, 4-16:1) + 1-acylglycerophosphocholine (18:0) | mitochondrial membrane | 2.3.1.23 | TAZ1 | -
MLCL (2-16:1, 3-18:1, 4-16:1):PC (1-18:1, 2-16:1) acyltransferase, mitochondrial membrane (reversible) | cardiolipin (1-16:1, 2-16:1, 3-18:1, 4-16:1) + 1-acylglycerophosphocholine (18:1) => monolysocardiolipin (2-16:1, 3-18:1, 4-16:1) + phosphatidylcholine (1-18:1, 2-16:1) | mitochondrial membrane | 2.3.1.23 | TAZ1 | -
MLCL (2-16:1, 3-18:1, 4-16:1):PC (1-18:1, 2-16:1) acyltransferase, mitochondrial membrane | monolysocardiolipin (2-16:1, 3-18:1, 4-16:1) + phosphatidylcholine (1-18:1, 2-16:1) => cardiolipin (1-16:1, 2-16:1, 3-18:1, 4-16:1) + 1-acylglycerophosphocholine (18:1) | mitochondrial membrane | 2.3.1.23 | TAZ1 | -
MLCL (1-16:1, 2-16:1, 4-16:1):PC (1-16:0, 2-18:1) acyltransferase, mitochondrial membrane (reversible) | cardiolipin (1-16:1, 2-16:1, 3-18:1, 4-16:1) + 1-acylglycerophosphocholine (16:0) => monolysocardiolipin (1-16:1, 2-16:1, 4-16:1) + phosphatidylcholine (1-16:0, 2-18:1) | mitochondrial membrane | 2.3.1.23 | TAZ1 | -
MLCL (1-16:1, 2-16:1, 4-16:1):PC (1-16:1, 2-18:1) acyltransferase, mitochondrial membrane | monolysocardiolipin (1-16:1, 2-16:1, 4-16:1) + phosphatidylcholine (1-16:1, 2-18:1) => cardiolipin (1-16:1, 2-16:1, 3-18:1, 4-16:1) + 1-acylglycerophosphocholine (16:1) | mitochondrial membrane | 2.3.1.23 | TAZ1 | -
MLCL (1-16:1, 2-16:1, 4-16:1):PC (1-16:1, 2-18:1) acyltransferase, mitochondrial membrane (reversible) | cardiolipin (1-16:1, 2-16:1, 3-18:1, 4-16:1) + 1-acylglycerophosphocholine (16:1) => monolysocardiolipin (1-16:1, 2-16:1, 4-16:1) + phosphatidylcholine (1-16:1, 2-18:1) | mitochondrial membrane | 2.3.1.23 | TAZ1 | -
MLCL (1-16:1, 2-16:1, 4-16:1):PC (1-18:0, 2-18:1) acyltransferase, mitochondrial membrane | monolysocardiolipin (1-16:1, 2-16:1, 4-16:1) + phosphatidylcholine (1-18:0, 2-18:1) => cardiolipin (1-16:1, 2-16:1, 3-18:1, 4-16:1) + 1-acylglycerophosphocholine (18:0) | mitochondrial membrane | 2.3.1.23 | TAZ1 | -
MLCL (1-16:1, 2-16:1, 4-16:1):PC (1-18:0, 2-18:1) acyltransferase, mitochondrial membrane (reversible) | cardiolipin (1-16:1, 2-16:1, 3-18:1, 4-16:1) + 1-acylglycerophosphocholine (18:0) => monolysocardiolipin (1-16:1, 2-16:1, 4-16:1) + phosphatidylcholine (1-18:0, 2-18:1) | mitochondrial membrane | 2.3.1.23 | TAZ1 | -
MLCL (1-16:1, 2-16:1, 4-16:1):PC (1-18:1, 2-18:1) acyltransferase, mitochondrial membrane | monolysocardiolipin (1-16:1, 2-16:1, 4-16:1) + phosphatidylcholine (1-18:1, 2-18:1) => cardiolipin (1-16:1, 2-16:1, 3-18:1, 4-16:1) + 1-acylglycerophosphocholine (18:1) | mitochondrial membrane | 2.3.1.23 | TAZ1 | -
MLCL (1-16:1, 2-16:1, 4-16:1):PC (1-18:1, 2-18:1) acyltransferase, mitochondrial membrane (reversible) | cardiolipin (1-16:1, 2-16:1, 3-18:1, 4-16:1) + 1-acylglycerophosphocholine (18:1) => monolysocardiolipin (1-16:1, 2-16:1, 4-16:1) + phosphatidylcholine (1-18:1, 2-18:1) | mitochondrial membrane | 2.3.1.23 | TAZ1 | -
MLCL (2-16:1, 3-16:0, 4-16:1):PC (1-18:1, 2-18:1) acyltransferase, mitochondrial membrane | monolysocardiolipin (2-16:1, 3-16:0, 4-16:1) + phosphatidylcholine (1-18:1, 2-18:1) => cardiolipin (1-18:1, 2-16:1, 3-16:0, 4-16:1) + 1-acylglycerophosphocholine (18:1) | mitochondrial membrane | 2.3.1.23 | TAZ1 | -
CL (1-18:1, 2-16:1, 3-16:0, 4-16:1) phospholipase (3-position), mitochondrial membrane | H2O + cardiolipin (1-18:1, 2-16:1, 3-16:0, 4-16:1) => H+ + palmitate + monolysocardiolipin (1-18:1, 2-16:1, 4-16:1) | mitochondrial membrane | 3.5.1.- | CLD1 | -
MLCL (1-18:1, 2-16:1, 4-16:1):PC (1-16:0, 2-16:1) acyltransferase, mitochondrial membrane | monolysocardiolipin (1-18:1, 2-16:1, 4-16:1) + phosphatidylcholine (1-16:0, 2-16:1) => cardiolipin (1-18:1, 2-16:1, 3-16:1, 4-16:1) + 1-acylglycerophosphocholine (16:0) | mitochondrial membrane | 2.3.1.23 | TAZ1 | -
MLCL (2-16:1, 3-16:1, 4-16:1):PC (1-16:0, 2-18:1) acyltransferase, mitochondrial membrane (reversible) | cardiolipin (1-18:1, 2-16:1, 3-16:1, 4-16:1) + 1-acylglycerophosphocholine (16:0) => monolysocardiolipin (2-16:1, 3-16:1, 4-16:1) + phosphatidylcholine (1-16:0, 2-18:1) | mitochondrial membrane | 2.3.1.23 | TAZ1 | -
MLCL (2-16:1, 3-16:1, 4-16:1):PC (1-16:0, 2-18:1) acyltransferase, mitochondrial membrane | monolysocardiolipin (2-16:1, 3-16:1, 4-16:1) + phosphatidylcholine (1-16:0, 2-18:1) => cardiolipin (1-18:1, 2-16:1, 3-16:1, 4-16:1) + 1-acylglycerophosphocholine (16:0) | mitochondrial membrane | 2.3.1.23 | TAZ1 | -
MLCL (2-16:1, 3-16:1, 4-16:1):PC (1-16:1, 2-18:1) acyltransferase, mitochondrial membrane (reversible) | cardiolipin (1-18:1, 2-16:1, 3-16:1, 4-16:1) + 1-acylglycerophosphocholine (16:1) => monolysocardiolipin (2-16:1, 3-16:1, 4-16:1) + phosphatidylcholine (1-16:1, 2-18:1) | mitochondrial membrane | 2.3.1.23 | TAZ1 | -
MLCL (2-16:1, 3-16:1, 4-16:1):PC (1-16:1, 2-18:1) acyltransferase, mitochondrial membrane | monolysocardiolipin (2-16:1, 3-16:1, 4-16:1) + phosphatidylcholine (1-16:1, 2-18:1) => cardiolipin (1-18:1, 2-16:1, 3-16:1, 4-16:1) + 1-acylglycerophosphocholine (16:1) | mitochondrial membrane | 2.3.1.23 | TAZ1 | -
MLCL (2-16:1, 3-16:1, 4-16:1):PC (1-18:0, 2-18:1) acyltransferase, mitochondrial membrane (reversible) | cardiolipin (1-18:1, 2-16:1, 3-16:1, 4-16:1) + 1-acylglycerophosphocholine (18:0) => monolysocardiolipin (2-16:1, 3-16:1, 4-16:1) + phosphatidylcholine (1-18:0, 2-18:1) | mitochondrial membrane | 2.3.1.23 | TAZ1 | -
MLCL (2-16:1, 3-16:1, 4-16:1):PC (1-18:0, 2-18:1) acyltransferase, mitochondrial membrane | monolysocardiolipin (2-16:1, 3-16:1, 4-16:1) + phosphatidylcholine (1-18:0, 2-18:1) => cardiolipin (1-18:1, 2-16:1, 3-16:1, 4-16:1) + 1-acylglycerophosphocholine (18:0) | mitochondrial membrane | 2.3.1.23 | TAZ1 | -
MLCL (2-16:1, 3-16:1, 4-16:1):PC (1-18:1, 2-18:1) acyltransferase, mitochondrial membrane (reversible) | cardiolipin (1-18:1, 2-16:1, 3-16:1, 4-16:1) + 1-acylglycerophosphocholine (18:1) => monolysocardiolipin (2-16:1, 3-16:1, 4-16:1) + phosphatidylcholine (1-18:1, 2-18:1) | mitochondrial membrane | 2.3.1.23 | TAZ1 | -
MLCL (2-16:1, 3-16:1, 4-16:1):PC (1-18:1, 2-18:1) acyltransferase, mitochondrial membrane | monolysocardiolipin (2-16:1, 3-16:1, 4-16:1) + phosphatidylcholine (1-18:1, 2-18:1) => cardiolipin (1-18:1, 2-16:1, 3-16:1, 4-16:1) + 1-acylglycerophosphocholine (18:1) | mitochondrial membrane | 2.3.1.23 | TAZ1 | -
MLCL (1-18:1, 2-16:1, 4-16:1):PC (1-16:0, 2-16:1) acyltransferase, mitochondrial membrane (reversible) | cardiolipin (1-18:1, 2-16:1, 3-16:1, 4-16:1) + 1-acylglycerophosphocholine (16:0) => monolysocardiolipin (1-18:1, 2-16:1, 4-16:1) + phosphatidylcholine (1-16:0, 2-16:1) | mitochondrial membrane | 2.3.1.23 | TAZ1 | -
MLCL (1-18:1, 2-16:1, 4-16:1):PC (1-16:1, 2-16:1) acyltransferase, mitochondrial membrane | monolysocardiolipin (1-18:1, 2-16:1, 4-16:1) + phosphatidylcholine (1-16:1, 2-16:1) => cardiolipin (1-18:1, 2-16:1, 3-16:1, 4-16:1) + 1-acylglycerophosphocholine (16:1) | mitochondrial membrane | 2.3.1.23 | TAZ1 | -
MLCL (1-18:1, 2-16:1, 4-16:1):PC (1-16:1, 2-16:1) acyltransferase, mitochondrial membrane (reversible) | cardiolipin (1-18:1, 2-16:1, 3-16:1, 4-16:1) + 1-acylglycerophosphocholine (16:1) => monolysocardiolipin (1-18:1, 2-16:1, 4-16:1) + phosphatidylcholine (1-16:1, 2-16:1) | mitochondrial membrane | 2.3.1.23 | TAZ1 | -
MLCL (1-18:1, 2-16:1, 4-16:1):PC (1-18:0, 2-16:1) acyltransferase, mitochondrial membrane | monolysocardiolipin (1-18:1, 2-16:1, 4-16:1) + phosphatidylcholine (1-18:0, 2-16:1) => cardiolipin (1-18:1, 2-16:1, 3-16:1, 4-16:1) + 1-acylglycerophosphocholine (18:0) | mitochondrial membrane | 2.3.1.23 | TAZ1 | -
MLCL (1-18:1, 2-16:1, 4-16:1):PC (1-18:0, 2-16:1) acyltransferase, mitochondrial membrane (reversible) | cardiolipin (1-18:1, 2-16:1, 3-16:1, 4-16:1) + 1-acylglycerophosphocholine (18:0) => monolysocardiolipin (1-18:1, 2-16:1, 4-16:1) + phosphatidylcholine (1-18:0, 2-16:1) | mitochondrial membrane | 2.3.1.23 | TAZ1 | -
MLCL (1-18:1, 2-16:1, 4-16:1):PC (1-18:1, 2-16:1) acyltransferase, mitochondrial membrane | monolysocardiolipin (1-18:1, 2-16:1, 4-16:1) + phosphatidylcholine (1-18:1, 2-16:1) => cardiolipin (1-18:1, 2-16:1, 3-16:1, 4-16:1) + 1-acylglycerophosphocholine (18:1) | mitochondrial membrane | 2.3.1.23 | TAZ1 | -
MLCL (1-18:1, 2-16:1, 4-16:1):PC (1-18:1, 2-16:1) acyltransferase, mitochondrial membrane (reversible) | cardiolipin (1-18:1, 2-16:1, 3-16:1, 4-16:1) + 1-acylglycerophosphocholine (18:1) => monolysocardiolipin (1-18:1, 2-16:1, 4-16:1) + phosphatidylcholine (1-18:1, 2-16:1) | mitochondrial membrane | 2.3.1.23 | TAZ1 | -
MLCL (1-18:1, 2-16:1, 4-16:1):PC (1-16:0, 2-18:1) acyltransferase, mitochondrial membrane | monolysocardiolipin (1-18:1, 2-16:1, 4-16:1) + phosphatidylcholine (1-16:0, 2-18:1) => cardiolipin (1-18:1, 2-16:1, 3-18:1, 4-16:1) + 1-acylglycerophosphocholine (16:0) | mitochondrial membrane | 2.3.1.23 | TAZ1 | -
MLCL (2-16:1, 3-18:1, 4-16:1):PC (1-16:0, 2-18:1) acyltransferase, mitochondrial membrane (reversible) | cardiolipin (1-18:1, 2-16:1, 3-18:1, 4-16:1) + 1-acylglycerophosphocholine (16:0) => monolysocardiolipin (2-16:1, 3-18:1, 4-16:1) + phosphatidylcholine (1-16:0, 2-18:1) | mitochondrial membrane | 2.3.1.23 | TAZ1 | -
MLCL (2-16:1, 3-18:1, 4-16:1):PC (1-16:0, 2-18:1) acyltransferase, mitochondrial membrane | monolysocardiolipin (2-16:1, 3-18:1, 4-16:1) + phosphatidylcholine (1-16:0, 2-18:1) => cardiolipin (1-18:1, 2-16:1, 3-18:1, 4-16:1) + 1-acylglycerophosphocholine (16:0) | mitochondrial membrane | 2.3.1.23 | TAZ1 | -
MLCL (2-16:1, 3-18:1, 4-16:1):PC (1-16:1, 2-18:1) acyltransferase, mitochondrial membrane (reversible) | cardiolipin (1-18:1, 2-16:1, 3-18:1, 4-16:1) + 1-acylglycerophosphocholine (16:1) => monolysocardiolipin (2-16:1, 3-18:1, 4-16:1) + phosphatidylcholine (1-16:1, 2-18:1) | mitochondrial membrane | 2.3.1.23 | TAZ1 | -
MLCL (2-16:1, 3-18:1, 4-16:1):PC (1-16:1, 2-18:1) acyltransferase, mitochondrial membrane | monolysocardiolipin (2-16:1, 3-18:1, 4-16:1) + phosphatidylcholine (1-16:1, 2-18:1) => cardiolipin (1-18:1, 2-16:1, 3-18:1, 4-16:1) + 1-acylglycerophosphocholine (16:1) | mitochondrial membrane | 2.3.1.23 | TAZ1 | -
MLCL (2-16:1, 3-18:1, 4-16:1):PC (1-18:0, 2-18:1) acyltransferase, mitochondrial membrane (reversible) | cardiolipin (1-18:1, 2-16:1, 3-18:1, 4-16:1) + 1-acylglycerophosphocholine (18:0) => monolysocardiolipin (2-16:1, 3-18:1, 4-16:1) + phosphatidylcholine (1-18:0, 2-18:1) | mitochondrial membrane | 2.3.1.23 | TAZ1 | -
MLCL (2-16:1, 3-18:1, 4-16:1):PC (1-18:0, 2-18:1) acyltransferase, mitochondrial membrane | monolysocardiolipin (2-16:1, 3-18:1, 4-16:1) + phosphatidylcholine (1-18:0, 2-18:1) => cardiolipin (1-18:1, 2-16:1, 3-18:1, 4-16:1) + 1-acylglycerophosphocholine (18:0) | mitochondrial membrane | 2.3.1.23 | TAZ1 | -
MLCL (2-16:1, 3-18:1, 4-16:1):PC (1-18:1, 2-18:1) acyltransferase, mitochondrial membrane (reversible) | cardiolipin (1-18:1, 2-16:1, 3-18:1, 4-16:1) + 1-acylglycerophosphocholine (18:1) => monolysocardiolipin (2-16:1, 3-18:1, 4-16:1) + phosphatidylcholine (1-18:1, 2-18:1) | mitochondrial membrane | 2.3.1.23 | TAZ1 | -
MLCL (2-16:1, 3-18:1, 4-16:1):PC (1-18:1, 2-18:1) acyltransferase, mitochondrial membrane | monolysocardiolipin (2-16:1, 3-18:1, 4-16:1) + phosphatidylcholine (1-18:1, 2-18:1) => cardiolipin (1-18:1, 2-16:1, 3-18:1, 4-16:1) + 1-acylglycerophosphocholine (18:1) | mitochondrial membrane | 2.3.1.23 | TAZ1 | -
MLCL (1-18:1, 2-16:1, 4-16:1):PC (1-16:0, 2-18:1) acyltransferase, mitochondrial membrane (reversible) | cardiolipin (1-18:1, 2-16:1, 3-18:1, 4-16:1) + 1-acylglycerophosphocholine (16:0) => monolysocardiolipin (1-18:1, 2-16:1, 4-16:1) + phosphatidylcholine (1-16:0, 2-18:1) | mitochondrial membrane | 2.3.1.23 | TAZ1 | -
MLCL (1-18:1, 2-16:1, 4-16:1):PC (1-16:1, 2-18:1) acyltransferase, mitochondrial membrane | monolysocardiolipin (1-18:1, 2-16:1, 4-16:1) + phosphatidylcholine (1-16:1, 2-18:1) => cardiolipin (1-18:1, 2-16:1, 3-18:1, 4-16:1) + 1-acylglycerophosphocholine (16:1) | mitochondrial membrane | 2.3.1.23 | TAZ1 | -
MLCL (1-18:1, 2-16:1, 4-16:1):PC (1-16:1, 2-18:1) acyltransferase, mitochondrial membrane (reversible) | cardiolipin (1-18:1, 2-16:1, 3-18:1, 4-16:1) + 1-acylglycerophosphocholine (16:1) => monolysocardiolipin (1-18:1, 2-16:1, 4-16:1) + phosphatidylcholine (1-16:1, 2-18:1) | mitochondrial membrane | 2.3.1.23 | TAZ1 | -
MLCL (1-18:1, 2-16:1, 4-16:1):PC (1-18:0, 2-18:1) acyltransferase, mitochondrial membrane | monolysocardiolipin (1-18:1, 2-16:1, 4-16:1) + phosphatidylcholine (1-18:0, 2-18:1) => cardiolipin (1-18:1, 2-16:1, 3-18:1, 4-16:1) + 1-acylglycerophosphocholine (18:0) | mitochondrial membrane | 2.3.1.23 | TAZ1 | -
MLCL (1-18:1, 2-16:1, 4-16:1):PC (1-18:0, 2-18:1) acyltransferase, mitochondrial membrane (reversible) | cardiolipin (1-18:1, 2-16:1, 3-18:1, 4-16:1) + 1-acylglycerophosphocholine (18:0) => monolysocardiolipin (1-18:1, 2-16:1, 4-16:1) + phosphatidylcholine (1-18:0, 2-18:1) | mitochondrial membrane | 2.3.1.23 | TAZ1 | -
MLCL (1-18:1, 2-16:1, 4-16:1):PC (1-18:1, 2-18:1) acyltransferase, mitochondrial membrane | monolysocardiolipin (1-18:1, 2-16:1, 4-16:1) + phosphatidylcholine (1-18:1, 2-18:1) => cardiolipin (1-18:1, 2-16:1, 3-18:1, 4-16:1) + 1-acylglycerophosphocholine (18:1) | mitochondrial membrane | 2.3.1.23 | TAZ1 | -
MLCL (1-18:1, 2-16:1, 4-16:1):PC (1-18:1, 2-18:1) acyltransferase, mitochondrial membrane (reversible) | cardiolipin (1-18:1, 2-16:1, 3-18:1, 4-16:1) + 1-acylglycerophosphocholine (18:1) => monolysocardiolipin (1-18:1, 2-16:1, 4-16:1) + phosphatidylcholine (1-18:1, 2-18:1) | mitochondrial membrane | 2.3.1.23 | TAZ1 | -
MLCL (2-16:1, 3-18:0, 4-16:1):PC (1-18:1, 2-18:1) acyltransferase, mitochondrial membrane | monolysocardiolipin (2-16:1, 3-18:0, 4-16:1) + phosphatidylcholine (1-18:1, 2-18:1) => cardiolipin (1-18:1, 2-16:1, 3-18:0, 4-16:1) + 1-acylglycerophosphocholine (18:1) | mitochondrial membrane | 2.3.1.23 | TAZ1 | -
CL (1-18:1, 2-16:1, 3-18:0, 4-16:1) phospholipase (3-position), mitochondrial membrane | H2O + cardiolipin (1-18:1, 2-16:1, 3-18:0, 4-16:1) => H+ + stearate + monolysocardiolipin (1-18:1, 2-16:1, 4-16:1) | mitochondrial membrane | 3.5.1.- | CLD1 | -
MLCL (2-16:1, 3-18:0, 4-16:1):PC (1-16:0, 2-18:1) acyltransferase, mitochondrial membrane (reversible) | cardiolipin (1-18:1, 2-16:1, 3-18:0, 4-16:1) + 1-acylglycerophosphocholine (16:0) => monolysocardiolipin (2-16:1, 3-18:0, 4-16:1) + phosphatidylcholine (1-16:0, 2-18:1) | mitochondrial membrane | 2.3.1.23 | TAZ1 | -
MLCL (2-16:1, 3-18:0, 4-16:1):PC (1-16:0, 2-16:1) acyltransferase, mitochondrial membrane | monolysocardiolipin (2-16:1, 3-18:0, 4-16:1) + phosphatidylcholine (1-16:0, 2-16:1) => cardiolipin (1-16:1, 2-16:1, 3-18:0, 4-16:1) + 1-acylglycerophosphocholine (16:0) | mitochondrial membrane | 2.3.1.23 | TAZ1 | -
CL (1-16:1, 2-16:1, 3-18:0, 4-16:1) phospholipase (3-position), mitochondrial membrane | H2O + cardiolipin (1-16:1, 2-16:1, 3-18:0, 4-16:1) => H+ + stearate + monolysocardiolipin (1-16:1, 2-16:1, 4-16:1) | mitochondrial membrane | 3.5.1.- | CLD1 | -
MLCL (2-16:1, 3-18:0, 4-16:1):PC (1-16:0, 2-16:1) acyltransferase, mitochondrial membrane (reversible) | cardiolipin (1-16:1, 2-16:1, 3-18:0, 4-16:1) + 1-acylglycerophosphocholine (16:0) => monolysocardiolipin (2-16:1, 3-18:0, 4-16:1) + phosphatidylcholine (1-16:0, 2-16:1) | mitochondrial membrane | 2.3.1.23 | TAZ1 | -
MLCL (2-16:1, 3-18:0, 4-16:1):PC (1-16:1, 2-16:1) acyltransferase, mitochondrial membrane | monolysocardiolipin (2-16:1, 3-18:0, 4-16:1) + phosphatidylcholine (1-16:1, 2-16:1) => cardiolipin (1-16:1, 2-16:1, 3-18:0, 4-16:1) + 1-acylglycerophosphocholine (16:1) | mitochondrial membrane | 2.3.1.23 | TAZ1 | -
MLCL (2-16:1, 3-18:0, 4-16:1):PC (1-16:1, 2-16:1) acyltransferase, mitochondrial membrane (reversible) | cardiolipin (1-16:1, 2-16:1, 3-18:0, 4-16:1) + 1-acylglycerophosphocholine (16:1) => monolysocardiolipin (2-16:1, 3-18:0, 4-16:1) + phosphatidylcholine (1-16:1, 2-16:1) | mitochondrial membrane | 2.3.1.23 | TAZ1 | -
MLCL (2-16:1, 3-18:0, 4-16:1):PC (1-18:0, 2-16:1) acyltransferase, mitochondrial membrane | monolysocardiolipin (2-16:1, 3-18:0, 4-16:1) + phosphatidylcholine (1-18:0, 2-16:1) => cardiolipin (1-16:1, 2-16:1, 3-18:0, 4-16:1) + 1-acylglycerophosphocholine (18:0) | mitochondrial membrane | 2.3.1.23 | TAZ1 | -
MLCL (2-16:1, 3-18:0, 4-16:1):PC (1-18:0, 2-16:1) acyltransferase, mitochondrial membrane (reversible) | cardiolipin (1-16:1, 2-16:1, 3-18:0, 4-16:1) + 1-acylglycerophosphocholine (18:0) => monolysocardiolipin (2-16:1, 3-18:0, 4-16:1) + phosphatidylcholine (1-18:0, 2-16:1) | mitochondrial membrane | 2.3.1.23 | TAZ1 | -
MLCL (2-16:1, 3-18:0, 4-16:1):PC (1-18:1, 2-16:1) acyltransferase, mitochondrial membrane | monolysocardiolipin (2-16:1, 3-18:0, 4-16:1) + phosphatidylcholine (1-18:1, 2-16:1) => cardiolipin (1-16:1, 2-16:1, 3-18:0, 4-16:1) + 1-acylglycerophosphocholine (18:1) | mitochondrial membrane | 2.3.1.23 | TAZ1 | -
MLCL (2-16:1, 3-18:0, 4-16:1):PC (1-18:1, 2-16:1) acyltransferase, mitochondrial membrane (reversible) | cardiolipin (1-16:1, 2-16:1, 3-18:0, 4-16:1) + 1-acylglycerophosphocholine (18:1) => monolysocardiolipin (2-16:1, 3-18:0, 4-16:1) + phosphatidylcholine (1-18:1, 2-16:1) | mitochondrial membrane | 2.3.1.23 | TAZ1 | -
MLCL (2-16:1, 3-18:0, 4-16:1):PC (1-16:0, 2-18:1) acyltransferase, mitochondrial membrane | monolysocardiolipin (2-16:1, 3-18:0, 4-16:1) + phosphatidylcholine (1-16:0, 2-18:1) => cardiolipin (1-18:1, 2-16:1, 3-18:0, 4-16:1) + 1-acylglycerophosphocholine (16:0) | mitochondrial membrane | 2.3.1.23 | TAZ1 | -
MLCL (2-16:1, 3-18:0, 4-16:1):PC (1-16:1, 2-18:1) acyltransferase, mitochondrial membrane (reversible) | cardiolipin (1-18:1, 2-16:1, 3-18:0, 4-16:1) + 1-acylglycerophosphocholine (16:1) => monolysocardiolipin (2-16:1, 3-18:0, 4-16:1) + phosphatidylcholine (1-16:1, 2-18:1) | mitochondrial membrane | 2.3.1.23 | TAZ1 | -
MLCL (2-16:1, 3-18:0, 4-16:1):PC (1-16:1, 2-18:1) acyltransferase, mitochondrial membrane | monolysocardiolipin (2-16:1, 3-18:0, 4-16:1) + phosphatidylcholine (1-16:1, 2-18:1) => cardiolipin (1-18:1, 2-16:1, 3-18:0, 4-16:1) + 1-acylglycerophosphocholine (16:1) | mitochondrial membrane | 2.3.1.23 | TAZ1 | -
MLCL (2-16:1, 3-18:0, 4-16:1):PC (1-18:0, 2-18:1) acyltransferase, mitochondrial membrane (reversible) | cardiolipin (1-18:1, 2-16:1, 3-18:0, 4-16:1) + 1-acylglycerophosphocholine (18:0) => monolysocardiolipin (2-16:1, 3-18:0, 4-16:1) + phosphatidylcholine (1-18:0, 2-18:1) | mitochondrial membrane | 2.3.1.23 | TAZ1 | -
MLCL (2-16:1, 3-18:0, 4-16:1):PC (1-18:0, 2-18:1) acyltransferase, mitochondrial membrane | monolysocardiolipin (2-16:1, 3-18:0, 4-16:1) + phosphatidylcholine (1-18:0, 2-18:1) => cardiolipin (1-18:1, 2-16:1, 3-18:0, 4-16:1) + 1-acylglycerophosphocholine (18:0) | mitochondrial membrane | 2.3.1.23 | TAZ1 | -
MLCL (2-16:1, 3-18:0, 4-16:1):PC (1-18:1, 2-18:1) acyltransferase, mitochondrial membrane (reversible) | cardiolipin (1-18:1, 2-16:1, 3-18:0, 4-16:1) + 1-acylglycerophosphocholine (18:1) => monolysocardiolipin (2-16:1, 3-18:0, 4-16:1) + phosphatidylcholine (1-18:1, 2-18:1) | mitochondrial membrane | 2.3.1.23 | TAZ1 | -
MLCL (2-16:1, 3-16:0, 4-18:1):PC (1-18:1, 2-18:1) acyltransferase, mitochondrial membrane | monolysocardiolipin (2-16:1, 3-16:0, 4-18:1) + phosphatidylcholine (1-18:1, 2-18:1) => cardiolipin (1-18:1, 2-16:1, 3-16:0, 4-18:1) + 1-acylglycerophosphocholine (18:1) | mitochondrial membrane | 2.3.1.23 | TAZ1 | -
CL (1-18:1, 2-16:1, 3-16:0, 4-18:1) phospholipase (3-position), mitochondrial membrane | H2O + cardiolipin (1-18:1, 2-16:1, 3-16:0, 4-18:1) => H+ + palmitate + monolysocardiolipin (1-18:1, 2-16:1, 4-18:1) | mitochondrial membrane | 3.5.1.- | CLD1 | -
MLCL (1-18:1, 2-16:1, 4-18:1):PC (1-16:0, 2-16:1) acyltransferase, mitochondrial membrane | monolysocardiolipin (1-18:1, 2-16:1, 4-18:1) + phosphatidylcholine (1-16:0, 2-16:1) => cardiolipin (1-18:1, 2-16:1, 3-16:1, 4-18:1) + 1-acylglycerophosphocholine (16:0) | mitochondrial membrane | 2.3.1.23 | TAZ1 | -
MLCL (2-16:1, 3-16:1, 4-18:1):PC (1-16:0, 2-18:1) acyltransferase, mitochondrial membrane (reversible) | cardiolipin (1-18:1, 2-16:1, 3-16:1, 4-18:1) + 1-acylglycerophosphocholine (16:0) => monolysocardiolipin (2-16:1, 3-16:1, 4-18:1) + phosphatidylcholine (1-16:0, 2-18:1) | mitochondrial membrane | 2.3.1.23 | TAZ1 | -
MLCL (2-16:1, 3-16:1, 4-18:1):PC (1-16:0, 2-16:1) acyltransferase, mitochondrial membrane | monolysocardiolipin (2-16:1, 3-16:1, 4-18:1) + phosphatidylcholine (1-16:0, 2-16:1) => cardiolipin (1-16:1, 2-16:1, 3-16:1, 4-18:1) + 1-acylglycerophosphocholine (16:0) | mitochondrial membrane | 2.3.1.23 | TAZ1 | -
MLCL (2-16:1, 3-16:1, 4-18:1):PC (1-16:0, 2-16:1) acyltransferase, mitochondrial membrane (reversible) | cardiolipin (1-16:1, 2-16:1, 3-16:1, 4-18:1) + 1-acylglycerophosphocholine (16:0) => monolysocardiolipin (2-16:1, 3-16:1, 4-18:1) + phosphatidylcholine (1-16:0, 2-16:1) | mitochondrial membrane | 2.3.1.23 | TAZ1 | -
MLCL (2-16:1, 3-16:1, 4-18:1):PC (1-16:1, 2-16:1) acyltransferase, mitochondrial membrane | monolysocardiolipin (2-16:1, 3-16:1, 4-18:1) + phosphatidylcholine (1-16:1, 2-16:1) => cardiolipin (1-16:1, 2-16:1, 3-16:1, 4-18:1) + 1-acylglycerophosphocholine (16:1) | mitochondrial membrane | 2.3.1.23 | TAZ1 | -
MLCL (2-16:1, 3-16:1, 4-18:1):PC (1-16:1, 2-16:1) acyltransferase, mitochondrial membrane (reversible) | cardiolipin (1-16:1, 2-16:1, 3-16:1, 4-18:1) + 1-acylglycerophosphocholine (16:1) => monolysocardiolipin (2-16:1, 3-16:1, 4-18:1) + phosphatidylcholine (1-16:1, 2-16:1) | mitochondrial membrane | 2.3.1.23 | TAZ1 | -
MLCL (2-16:1, 3-16:1, 4-18:1):PC (1-18:0, 2-16:1) acyltransferase, mitochondrial membrane | monolysocardiolipin (2-16:1, 3-16:1, 4-18:1) + phosphatidylcholine (1-18:0, 2-16:1) => cardiolipin (1-16:1, 2-16:1, 3-16:1, 4-18:1) + 1-acylglycerophosphocholine (18:0) | mitochondrial membrane | 2.3.1.23 | TAZ1 | -
MLCL (2-16:1, 3-16:1, 4-18:1):PC (1-18:0, 2-16:1) acyltransferase, mitochondrial membrane (reversible) | cardiolipin (1-16:1, 2-16:1, 3-16:1, 4-18:1) + 1-acylglycerophosphocholine (18:0) => monolysocardiolipin (2-16:1, 3-16:1, 4-18:1) + phosphatidylcholine (1-18:0, 2-16:1) | mitochondrial membrane | 2.3.1.23 | TAZ1 | -
MLCL (2-16:1, 3-16:1, 4-18:1):PC (1-18:1, 2-16:1) acyltransferase, mitochondrial membrane | monolysocardiolipin (2-16:1, 3-16:1, 4-18:1) + phosphatidylcholine (1-18:1, 2-16:1) => cardiolipin (1-16:1, 2-16:1, 3-16:1, 4-18:1) + 1-acylglycerophosphocholine (18:1) | mitochondrial membrane | 2.3.1.23 | TAZ1 | -
MLCL (2-16:1, 3-16:1, 4-18:1):PC (1-18:1, 2-16:1) acyltransferase, mitochondrial membrane (reversible) | cardiolipin (1-16:1, 2-16:1, 3-16:1, 4-18:1) + 1-acylglycerophosphocholine (18:1) => monolysocardiolipin (2-16:1, 3-16:1, 4-18:1) + phosphatidylcholine (1-18:1, 2-16:1) | mitochondrial membrane | 2.3.1.23 | TAZ1 | -
MLCL (2-16:1, 3-16:1, 4-18:1):PC (1-16:0, 2-18:1) acyltransferase, mitochondrial membrane | monolysocardiolipin (2-16:1, 3-16:1, 4-18:1) + phosphatidylcholine (1-16:0, 2-18:1) => cardiolipin (1-18:1, 2-16:1, 3-16:1, 4-18:1) + 1-acylglycerophosphocholine (16:0) | mitochondrial membrane | 2.3.1.23 | TAZ1 | -
MLCL (2-16:1, 3-16:1, 4-18:1):PC (1-16:1, 2-18:1) acyltransferase, mitochondrial membrane (reversible) | cardiolipin (1-18:1, 2-16:1, 3-16:1, 4-18:1) + 1-acylglycerophosphocholine (16:1) => monolysocardiolipin (2-16:1, 3-16:1, 4-18:1) + phosphatidylcholine (1-16:1, 2-18:1) | mitochondrial membrane | 2.3.1.23 | TAZ1 | -
MLCL (2-16:1, 3-16:1, 4-18:1):PC (1-16:1, 2-18:1) acyltransferase, mitochondrial membrane | monolysocardiolipin (2-16:1, 3-16:1, 4-18:1) + phosphatidylcholine (1-16:1, 2-18:1) => cardiolipin (1-18:1, 2-16:1, 3-16:1, 4-18:1) + 1-acylglycerophosphocholine (16:1) | mitochondrial membrane | 2.3.1.23 | TAZ1 | -
MLCL (2-16:1, 3-16:1, 4-18:1):PC (1-18:0, 2-18:1) acyltransferase, mitochondrial membrane (reversible) | cardiolipin (1-18:1, 2-16:1, 3-16:1, 4-18:1) + 1-acylglycerophosphocholine (18:0) => monolysocardiolipin (2-16:1, 3-16:1, 4-18:1) + phosphatidylcholine (1-18:0, 2-18:1) | mitochondrial membrane | 2.3.1.23 | TAZ1 | -
MLCL (2-16:1, 3-16:1, 4-18:1):PC (1-18:0, 2-18:1) acyltransferase, mitochondrial membrane | monolysocardiolipin (2-16:1, 3-16:1, 4-18:1) + phosphatidylcholine (1-18:0, 2-18:1) => cardiolipin (1-18:1, 2-16:1, 3-16:1, 4-18:1) + 1-acylglycerophosphocholine (18:0) | mitochondrial membrane | 2.3.1.23 | TAZ1 | -
MLCL (2-16:1, 3-16:1, 4-18:1):PC (1-18:1, 2-18:1) acyltransferase, mitochondrial membrane (reversible) | cardiolipin (1-18:1, 2-16:1, 3-16:1, 4-18:1) + 1-acylglycerophosphocholine (18:1) => monolysocardiolipin (2-16:1, 3-16:1, 4-18:1) + phosphatidylcholine (1-18:1, 2-18:1) | mitochondrial membrane | 2.3.1.23 | TAZ1 | -
MLCL (2-16:1, 3-16:1, 4-18:1):PC (1-18:1, 2-18:1) acyltransferase, mitochondrial membrane | monolysocardiolipin (2-16:1, 3-16:1, 4-18:1) + phosphatidylcholine (1-18:1, 2-18:1) => cardiolipin (1-18:1, 2-16:1, 3-16:1, 4-18:1) + 1-acylglycerophosphocholine (18:1) | mitochondrial membrane | 2.3.1.23 | TAZ1 | -
MLCL (1-18:1, 2-16:1, 4-18:1):PC (1-16:0, 2-16:1) acyltransferase, mitochondrial membrane (reversible) | cardiolipin (1-18:1, 2-16:1, 3-16:1, 4-18:1) + 1-acylglycerophosphocholine (16:0) => monolysocardiolipin (1-18:1, 2-16:1, 4-18:1) + phosphatidylcholine (1-16:0, 2-16:1) | mitochondrial membrane | 2.3.1.23 | TAZ1 | -
MLCL (1-18:1, 2-16:1, 4-18:1):PC (1-16:1, 2-16:1) acyltransferase, mitochondrial membrane | monolysocardiolipin (1-18:1, 2-16:1, 4-18:1) + phosphatidylcholine (1-16:1, 2-16:1) => cardiolipin (1-18:1, 2-16:1, 3-16:1, 4-18:1) + 1-acylglycerophosphocholine (16:1) | mitochondrial membrane | 2.3.1.23 | TAZ1 | -
MLCL (1-18:1, 2-16:1, 4-18:1):PC (1-16:1, 2-16:1) acyltransferase, mitochondrial membrane (reversible) | cardiolipin (1-18:1, 2-16:1, 3-16:1, 4-18:1) + 1-acylglycerophosphocholine (16:1) => monolysocardiolipin (1-18:1, 2-16:1, 4-18:1) + phosphatidylcholine (1-16:1, 2-16:1) | mitochondrial membrane | 2.3.1.23 | TAZ1 | -
MLCL (1-18:1, 2-16:1, 4-18:1):PC (1-18:0, 2-16:1) acyltransferase, mitochondrial membrane | monolysocardiolipin (1-18:1, 2-16:1, 4-18:1) + phosphatidylcholine (1-18:0, 2-16:1) => cardiolipin (1-18:1, 2-16:1, 3-16:1, 4-18:1) + 1-acylglycerophosphocholine (18:0) | mitochondrial membrane | 2.3.1.23 | TAZ1 | -
MLCL (1-18:1, 2-16:1, 4-18:1):PC (1-18:0, 2-16:1) acyltransferase, mitochondrial membrane (reversible) | cardiolipin (1-18:1, 2-16:1, 3-16:1, 4-18:1) + 1-acylglycerophosphocholine (18:0) => monolysocardiolipin (1-18:1, 2-16:1, 4-18:1) + phosphatidylcholine (1-18:0, 2-16:1) | mitochondrial membrane | 2.3.1.23 | TAZ1 | -
MLCL (1-18:1, 2-16:1, 4-18:1):PC (1-18:1, 2-16:1) acyltransferase, mitochondrial membrane | monolysocardiolipin (1-18:1, 2-16:1, 4-18:1) + phosphatidylcholine (1-18:1, 2-16:1) => cardiolipin (1-18:1, 2-16:1, 3-16:1, 4-18:1) + 1-acylglycerophosphocholine (18:1) | mitochondrial membrane | 2.3.1.23 | TAZ1 | -
MLCL (1-18:1, 2-16:1, 4-18:1):PC (1-18:1, 2-16:1) acyltransferase, mitochondrial membrane (reversible) | cardiolipin (1-18:1, 2-16:1, 3-16:1, 4-18:1) + 1-acylglycerophosphocholine (18:1) => monolysocardiolipin (1-18:1, 2-16:1, 4-18:1) + phosphatidylcholine (1-18:1, 2-16:1) | mitochondrial membrane | 2.3.1.23 | TAZ1 | -
MLCL (1-18:1, 2-16:1, 4-18:1):PC (1-16:0, 2-18:1) acyltransferase, mitochondrial membrane | monolysocardiolipin (1-18:1, 2-16:1, 4-18:1) + phosphatidylcholine (1-16:0, 2-18:1) => 1-acylglycerophosphocholine (16:0) + cardiolipin (1-18:1, 2-16:1, 3-18:1, 4-18:1) | mitochondrial membrane | 2.3.1.23 | TAZ1 | -
MLCL (2-16:1, 3-16:0, 4-16:1):PC (1-16:0, 2-16:1) acyltransferase, mitochondrial membrane (reversible) | cardiolipin (1-16:1, 2-16:1, 3-16:0, 4-16:1) + 1-acylglycerophosphocholine (16:0) => monolysocardiolipin (2-16:1, 3-16:0, 4-16:1) + phosphatidylcholine (1-16:0, 2-16:1) | mitochondrial membrane | 2.3.1.23 | TAZ1 | -
MLCL (2-16:1, 3-16:0, 4-16:1):PC (1-16:1, 2-16:1) acyltransferase, mitochondrial membrane | monolysocardiolipin (2-16:1, 3-16:0, 4-16:1) + phosphatidylcholine (1-16:1, 2-16:1) => cardiolipin (1-16:1, 2-16:1, 3-16:0, 4-16:1) + 1-acylglycerophosphocholine (16:1) | mitochondrial membrane | 2.3.1.23 | TAZ1 | -
MLCL (2-16:1, 3-16:0, 4-16:1):PC (1-16:1, 2-16:1) acyltransferase, mitochondrial membrane (reversible) | cardiolipin (1-16:1, 2-16:1, 3-16:0, 4-16:1) + 1-acylglycerophosphocholine (16:1) => monolysocardiolipin (2-16:1, 3-16:0, 4-16:1) + phosphatidylcholine (1-16:1, 2-16:1) | mitochondrial membrane | 2.3.1.23 | TAZ1 | -
MLCL (2-16:1, 3-16:0, 4-16:1):PC (1-18:0, 2-16:1) acyltransferase, mitochondrial membrane | monolysocardiolipin (2-16:1, 3-16:0, 4-16:1) + phosphatidylcholine (1-18:0, 2-16:1) => cardiolipin (1-16:1, 2-16:1, 3-16:0, 4-16:1) + 1-acylglycerophosphocholine (18:0) | mitochondrial membrane | 2.3.1.23 | TAZ1 | -

Subsystem: Glycerophospholipid metabolism